Regulon: SapurV1A.1017s0070 targets (part 2 of 2)
Species: Salix purpurea
Database: PlantRegMap
Method: promoter scan with the factor's binding motif, no further support

Genes with the motif in their promoter, continued:
SapurV1A.4236s0010 SapurV1A.5639s0010 SapurV1A.0229s0370 SapurV1A.0285s0060 SapurV1A.1383s0130 SapurV1A.0190s0100 SapurV1A.0070s0310 SapurV1A.0445s0120 SapurV1A.0008s0020 SapurV1A.0192s0150 SapurV1A.0388s0150 SapurV1A.0158s0490 SapurV1A.0554s0290 SapurV1A.1175s0050 SapurV1A.0017s1020 SapurV1A.1196s0110 SapurV1A.0042s0780 SapurV1A.2239s0010 SapurV1A.0542s0010 SapurV1A.0537s0070 SapurV1A.0153s0450 SapurV1A.0690s0200 SapurV1A.0598s0060 SapurV1A.0074s0020 SapurV1A.0946s0040
SapurV1A.1073s0040 SapurV1A.0298s0110 SapurV1A.1009s0090 SapurV1A.0271s0020 SapurV1A.0114s0260 SapurV1A.1226s0040 SapurV1A.2337s0010 SapurV1A.0468s0140 SapurV1A.0196s0200 SapurV1A.0158s0430 SapurV1A.5409s0010 SapurV1A.0634s0060 SapurV1A.0278s0190 SapurV1A.0500s0160 SapurV1A.0072s0440 SapurV1A.0134s0330 SapurV1A.0680s0040 SapurV1A.0064s0400 SapurV1A.0063s0180 SapurV1A.2183s0040 SapurV1A.0012s0750 SapurV1A.0182s0260 SapurV1A.0751s0140 SapurV1A.2248s0020 SapurV1A.0307s0150
SapurV1A.0299s0170 SapurV1A.0429s0230 SapurV1A.0555s0140 SapurV1A.1141s0020 SapurV1A.0042s0730 SapurV1A.0059s0130 SapurV1A.0377s0030 SapurV1A.0021s0540 SapurV1A.0254s0210 SapurV1A.0243s0260 SapurV1A.0080s0140 SapurV1A.0373s0010 SapurV1A.0306s0360 SapurV1A.0575s0100 SapurV1A.0918s0070 SapurV1A.0253s0130 SapurV1A.0066s0300 SapurV1A.0009s0350 SapurV1A.1421s0010 SapurV1A.0093s0520 SapurV1A.0125s0060 SapurV1A.0712s0120 SapurV1A.1135s0010 SapurV1A.1528s0020 SapurV1A.0030s0460
SapurV1A.0281s0230 SapurV1A.4322s0010 SapurV1A.0607s0230 SapurV1A.0998s0050 SapurV1A.1694s0030 SapurV1A.0089s0080 SapurV1A.0045s0530 SapurV1A.0465s0080 SapurV1A.0409s0060 SapurV1A.5202s0010 SapurV1A.1491s0050 SapurV1A.0696s0060 SapurV1A.0149s0180 SapurV1A.0185s0070 SapurV1A.0394s0280 SapurV1A.1409s0070 SapurV1A.0435s0150 SapurV1A.0135s0460 SapurV1A.0418s0250 SapurV1A.0517s0160 SapurV1A.0301s0050 SapurV1A.0134s0090 SapurV1A.0027s0330 SapurV1A.0098s0500 SapurV1A.1714s0030
SapurV1A.0389s0150 SapurV1A.0017s0920 SapurV1A.0383s0060 SapurV1A.1026s0120 SapurV1A.0117s0090 SapurV1A.1964s0020 SapurV1A.3756s0010 SapurV1A.0494s0060 SapurV1A.0080s0030 SapurV1A.0703s0110 SapurV1A.0085s0040 SapurV1A.0174s0110 SapurV1A.0147s0030 SapurV1A.3131s0010 SapurV1A.0821s0030 SapurV1A.0023s0350 SapurV1A.0124s0400 SapurV1A.0450s0080 SapurV1A.1505s0040 SapurV1A.1119s0070 SapurV1A.0712s0010 SapurV1A.0952s0030 SapurV1A.0280s0160 SapurV1A.0179s0050 SapurV1A.0964s0070
SapurV1A.3047s0030 SapurV1A.0913s0010 SapurV1A.0807s0050 SapurV1A.1477s0030 SapurV1A.0203s0260 SapurV1A.0135s0110 SapurV1A.1656s0020 SapurV1A.0614s0100 SapurV1A.0077s0320 SapurV1A.0302s0310 SapurV1A.0768s0180 SapurV1A.0009s1110 SapurV1A.1310s0030 SapurV1A.0020s0660 SapurV1A.0014s0900 SapurV1A.2265s0030 SapurV1A.2274s0010 SapurV1A.5545s0010 SapurV1A.1044s0010 SapurV1A.0034s0440 SapurV1A.1374s0030 SapurV1A.0222s0260 SapurV1A.1739s0050 SapurV1A.0023s0750 SapurV1A.0644s0020
SapurV1A.0151s0140 SapurV1A.0501s0100 SapurV1A.0219s0070 SapurV1A.2815s0020 SapurV1A.0465s0020 SapurV1A.0711s0080 SapurV1A.1676s0040 SapurV1A.0351s0190 SapurV1A.0432s0100 SapurV1A.2865s0010 SapurV1A.0119s0330 SapurV1A.2088s0020 SapurV1A.5107s0020 SapurV1A.0226s0300 SapurV1A.0878s0130 SapurV1A.0033s0600 SapurV1A.0189s0060 SapurV1A.0114s0250 SapurV1A.1107s0060 SapurV1A.0008s1050 SapurV1A.0066s0370 SapurV1A.1318s0030 SapurV1A.0089s0360 SapurV1A.2354s0060 SapurV1A.1412s0140
SapurV1A.0119s0030 SapurV1A.3640s0010 SapurV1A.0452s0080 SapurV1A.0867s0100 SapurV1A.3270s0010 SapurV1A.0690s0190 SapurV1A.0835s0170 SapurV1A.1044s0210 SapurV1A.0643s0030 SapurV1A.0490s0290 SapurV1A.0092s0360 SapurV1A.0367s0150 SapurV1A.0220s0520 SapurV1A.0316s0160 SapurV1A.0212s0040 SapurV1A.0048s0220 SapurV1A.1143s0010 SapurV1A.0299s0130 SapurV1A.0365s0070 SapurV1A.0081s0450 SapurV1A.0326s0240 SapurV1A.0365s0170 SapurV1A.0191s0170 SapurV1A.0032s0710 SapurV1A.0196s0380
SapurV1A.0052s0670 SapurV1A.0112s0040 SapurV1A.0120s0270 SapurV1A.0471s0040 SapurV1A.0809s0040 SapurV1A.0156s0150 SapurV1A.0546s0030 SapurV1A.0329s0080 SapurV1A.0469s0130 SapurV1A.0464s0220 SapurV1A.0593s0140 SapurV1A.0154s0220 SapurV1A.0225s0260 SapurV1A.3126s0030 SapurV1A.0061s0340 SapurV1A.0495s0010 SapurV1A.0129s0150 SapurV1A.0794s0010 SapurV1A.1217s0050 SapurV1A.0774s0070 SapurV1A.7810s0010 SapurV1A.0989s0010 SapurV1A.0099s0380 SapurV1A.0143s0090 SapurV1A.0501s0060
SapurV1A.0093s0540 SapurV1A.0574s0250 SapurV1A.0099s0190 SapurV1A.7809s0010 SapurV1A.0263s0190 SapurV1A.0004s0220 SapurV1A.1929s0030 SapurV1A.1330s0030 SapurV1A.4278s0010 SapurV1A.0946s0050 SapurV1A.0142s0310 SapurV1A.0043s0780 SapurV1A.0364s0080 SapurV1A.6011s0010 SapurV1A.6326s0010 SapurV1A.1531s0060 SapurV1A.1134s0010 SapurV1A.0005s1070 SapurV1A.0512s0130 SapurV1A.1264s0080 SapurV1A.1450s0070 SapurV1A.0307s0040 SapurV1A.0675s0140 SapurV1A.3038s0010 SapurV1A.0308s0210
SapurV1A.0053s0470 SapurV1A.1813s0010 SapurV1A.0494s0120 SapurV1A.0151s0370 SapurV1A.0834s0010 SapurV1A.0050s0500 SapurV1A.0010s0040 SapurV1A.3280s0020 SapurV1A.2675s0010 SapurV1A.0395s0170 SapurV1A.0070s0390 SapurV1A.1358s0010 SapurV1A.2528s0010 SapurV1A.0038s0500 SapurV1A.0029s0640 SapurV1A.0593s0070 SapurV1A.1086s0070 SapurV1A.0459s0120 SapurV1A.0498s0260 SapurV1A.0495s0120 SapurV1A.0449s0250 SapurV1A.0866s0040 SapurV1A.0640s0090 SapurV1A.0052s0690 SapurV1A.1154s0020
SapurV1A.1243s0060 SapurV1A.0331s0120 SapurV1A.0601s0190 SapurV1A.0453s0010 SapurV1A.2354s0020 SapurV1A.0010s1170 SapurV1A.2731s0020 SapurV1A.0327s0100 SapurV1A.0024s0310 SapurV1A.0226s0010 SapurV1A.0811s0120 SapurV1A.0271s0290 SapurV1A.4227s0010 SapurV1A.4287s0020 SapurV1A.0727s0120 SapurV1A.0305s0130 SapurV1A.0239s0080 SapurV1A.0961s0120 SapurV1A.1692s0010 SapurV1A.0773s0160 SapurV1A.0373s0130 SapurV1A.0908s0030 SapurV1A.0902s0060 SapurV1A.0902s0030 SapurV1A.1089s0050
SapurV1A.1610s0010 SapurV1A.0001s1870 SapurV1A.0038s0660 SapurV1A.3809s0010 SapurV1A.0097s0120 SapurV1A.0153s0210 SapurV1A.0036s0280 SapurV1A.0159s0260 SapurV1A.0373s0040 SapurV1A.0158s0390 SapurV1A.0076s0590 SapurV1A.0225s0020 SapurV1A.1257s0020 SapurV1A.0559s0120 SapurV1A.0155s0370 SapurV1A.0344s0150 SapurV1A.2541s0030 SapurV1A.0120s0430 SapurV1A.1308s0040 SapurV1A.0954s0050 SapurV1A.0449s0070 SapurV1A.2704s0010 SapurV1A.0515s0010 SapurV1A.0964s0030 SapurV1A.0026s0190
SapurV1A.0658s0010 SapurV1A.1031s0020 SapurV1A.2028s0040 SapurV1A.1818s0010 SapurV1A.1571s0070 SapurV1A.0090s0250 SapurV1A.0391s0030 SapurV1A.0369s0070 SapurV1A.1064s0080 SapurV1A.1396s0040 SapurV1A.0007s0060 SapurV1A.0901s0050 SapurV1A.5245s0010 SapurV1A.0053s0850 SapurV1A.0159s0310 SapurV1A.0028s0460 SapurV1A.0092s0180 SapurV1A.0279s0340 SapurV1A.0368s0390 SapurV1A.0185s0280 SapurV1A.0432s0240 SapurV1A.0894s0180 SapurV1A.1188s0120 SapurV1A.0117s0490 SapurV1A.0416s0100
SapurV1A.2080s0020 SapurV1A.1182s0060 SapurV1A.1653s0020 SapurV1A.0064s0360 SapurV1A.0119s0190 SapurV1A.0172s0050 SapurV1A.4643s0010 SapurV1A.1383s0070 SapurV1A.0480s0150 SapurV1A.0009s0880 SapurV1A.0699s0080 SapurV1A.0057s0330 SapurV1A.0162s0130 SapurV1A.0275s0170 SapurV1A.0517s0020 SapurV1A.0724s0120 SapurV1A.0171s0350 SapurV1A.1485s0040 SapurV1A.0278s0290 SapurV1A.0647s0160 SapurV1A.2367s0010 SapurV1A.3235s0010 SapurV1A.1481s0080 SapurV1A.0781s0120 SapurV1A.0164s0270
SapurV1A.0011s0540 SapurV1A.0062s0180 SapurV1A.0080s0420 SapurV1A.0231s0030 SapurV1A.0171s0430 SapurV1A.0043s0370 SapurV1A.0168s0190 SapurV1A.0585s0140 SapurV1A.3468s0020 SapurV1A.0012s0290 SapurV1A.0846s0090 SapurV1A.0290s0210 SapurV1A.0073s0310 SapurV1A.0779s0190 SapurV1A.3843s0010 SapurV1A.0183s0220 SapurV1A.2783s0010 SapurV1A.3281s0020 SapurV1A.0176s0300 SapurV1A.0596s0220 SapurV1A.0446s0010 SapurV1A.0067s0210 SapurV1A.0294s0020 SapurV1A.0272s0090 SapurV1A.0149s0510
SapurV1A.1131s0040 SapurV1A.0529s0040 SapurV1A.0953s0030 SapurV1A.0130s0420 SapurV1A.0782s0020 SapurV1A.0361s0230 SapurV1A.0536s0040 SapurV1A.1460s0050 SapurV1A.0313s0090 SapurV1A.1003s0060 SapurV1A.0006s1220 SapurV1A.0152s0230 SapurV1A.3584s0010 SapurV1A.0466s0010 SapurV1A.0016s1240 SapurV1A.0096s0300 SapurV1A.1458s0010 SapurV1A.3340s0010 SapurV1A.0951s0040 SapurV1A.2831s0010 SapurV1A.0062s0210 SapurV1A.0360s0200 SapurV1A.0058s0250 SapurV1A.2253s0020 SapurV1A.0383s0070
SapurV1A.0094s0170 SapurV1A.2047s0010 SapurV1A.2621s0020 SapurV1A.0197s0150 SapurV1A.0716s0150 SapurV1A.0454s0160 SapurV1A.0005s1320 SapurV1A.0189s0330 SapurV1A.0937s0100 SapurV1A.0415s0120 SapurV1A.0755s0090 SapurV1A.5364s0020 SapurV1A.0354s0060 SapurV1A.0010s1150 SapurV1A.0308s0010 SapurV1A.0722s0130 SapurV1A.0076s0400 SapurV1A.0243s0290 SapurV1A.0592s0050 SapurV1A.0142s0320 SapurV1A.0077s0580 SapurV1A.0197s0320 SapurV1A.0953s0070 SapurV1A.0086s0090 SapurV1A.2325s0040
SapurV1A.0006s1180 SapurV1A.0690s0210 SapurV1A.0103s0110 SapurV1A.2376s0020 SapurV1A.0696s0030 SapurV1A.0131s0230 SapurV1A.1811s0010 SapurV1A.1887s0010 SapurV1A.0427s0080 SapurV1A.0615s0240 SapurV1A.0033s0550 SapurV1A.0132s0050 SapurV1A.0917s0120 SapurV1A.0070s0920 SapurV1A.2754s0020 SapurV1A.0060s0120 SapurV1A.0060s0030 SapurV1A.0021s0020 SapurV1A.1582s0010 SapurV1A.0003s0700 SapurV1A.0928s0080 SapurV1A.0158s0250 SapurV1A.4952s0010 SapurV1A.0016s1210 SapurV1A.1877s0050
SapurV1A.0387s0230 SapurV1A.1338s0020 SapurV1A.1591s0010 SapurV1A.0399s0230 SapurV1A.0550s0180 SapurV1A.0328s0090 SapurV1A.0176s0370 SapurV1A.0957s0030 SapurV1A.0042s0450 SapurV1A.0821s0070 SapurV1A.0469s0110 SapurV1A.0751s0060 SapurV1A.0088s0540 SapurV1A.0349s0090 SapurV1A.0173s0240 SapurV1A.0014s0680 SapurV1A.0014s0520 SapurV1A.0035s0170 SapurV1A.0467s0010 SapurV1A.0225s0130 SapurV1A.0419s0270 SapurV1A.1477s0050 SapurV1A.0130s0310 SapurV1A.0320s0140 SapurV1A.0449s0140
SapurV1A.0081s0720 SapurV1A.0163s0200 SapurV1A.0114s0040 SapurV1A.1256s0040 SapurV1A.0885s0050 SapurV1A.4120s0010 SapurV1A.0080s0010 SapurV1A.5879s0010 SapurV1A.2088s0010 SapurV1A.0087s0280 SapurV1A.0008s0900 SapurV1A.0137s0180 SapurV1A.0147s0410 SapurV1A.0361s0190 SapurV1A.0151s0290 SapurV1A.0013s0910 SapurV1A.0801s0170 SapurV1A.1719s0050 SapurV1A.1044s0140 SapurV1A.0644s0160 SapurV1A.0081s0420 SapurV1A.0215s0030 SapurV1A.0097s0200 SapurV1A.0959s0020 SapurV1A.1326s0040
SapurV1A.0090s0240 SapurV1A.0091s0120 SapurV1A.0096s0280 SapurV1A.0969s0030 SapurV1A.0075s0010 SapurV1A.0580s0130 SapurV1A.0161s0020 SapurV1A.0172s0200 SapurV1A.2313s0020 SapurV1A.0041s0210 SapurV1A.0662s0170 SapurV1A.1016s0040 SapurV1A.0949s0070 SapurV1A.2418s0010 SapurV1A.0010s0680 SapurV1A.0640s0170 SapurV1A.1079s0030 SapurV1A.0055s0360 SapurV1A.1146s0030 SapurV1A.0006s0280 SapurV1A.1223s0060 SapurV1A.0051s0680 SapurV1A.0498s0200 SapurV1A.0128s0420 SapurV1A.0588s0100
SapurV1A.0757s0090 SapurV1A.0244s0170 SapurV1A.0027s0900 SapurV1A.0446s0160 SapurV1A.0397s0070 SapurV1A.2415s0040 SapurV1A.1092s0100 SapurV1A.0186s0580 SapurV1A.0004s1160 SapurV1A.0034s0060 SapurV1A.0448s0080 SapurV1A.0231s0100 SapurV1A.0624s0140 SapurV1A.0057s0220 SapurV1A.1375s0030 SapurV1A.0736s0010 SapurV1A.0009s0440 SapurV1A.0061s0190 SapurV1A.0164s0100 SapurV1A.0361s0300 SapurV1A.0079s0270 SapurV1A.1850s0040 SapurV1A.0161s0300 SapurV1A.0494s0110 SapurV1A.0005s1280
SapurV1A.0168s0380 SapurV1A.0523s0220 SapurV1A.4475s0010 SapurV1A.0006s1480 SapurV1A.0123s0260 SapurV1A.0090s0100 SapurV1A.0975s0030 SapurV1A.0043s0650 SapurV1A.0314s0070 SapurV1A.2420s0010 SapurV1A.0320s0100 SapurV1A.1472s0130 SapurV1A.0204s0170 SapurV1A.0111s0040 SapurV1A.0412s0100 SapurV1A.0794s0030 SapurV1A.0005s1330 SapurV1A.0647s0040 SapurV1A.0201s0030 SapurV1A.0302s0110 SapurV1A.0826s0010 SapurV1A.0505s0020 SapurV1A.0005s1410 SapurV1A.0844s0040 SapurV1A.0096s0030
SapurV1A.0012s0390 SapurV1A.2968s0030 SapurV1A.1404s0030 SapurV1A.0672s0030 SapurV1A.0393s0120 SapurV1A.0511s0200 SapurV1A.4137s0020 SapurV1A.0321s0080 SapurV1A.0400s0170 SapurV1A.0928s0180 SapurV1A.0116s0010 SapurV1A.0177s0330 SapurV1A.0312s0230 SapurV1A.0084s0220 SapurV1A.0299s0340 SapurV1A.0099s0390 SapurV1A.0366s0100 SapurV1A.1271s0100 SapurV1A.0096s0120 SapurV1A.0006s0180 SapurV1A.2707s0010 SapurV1A.0229s0190 SapurV1A.0019s1110 SapurV1A.1486s0120 SapurV1A.0901s0080
SapurV1A.0014s1240 SapurV1A.0006s1000 SapurV1A.0963s0120 SapurV1A.0094s0510 SapurV1A.0206s0180 SapurV1A.0354s0170 SapurV1A.0157s0060 SapurV1A.3903s0020 SapurV1A.0410s0180 SapurV1A.0222s0400 SapurV1A.1155s0060 SapurV1A.2483s0040 SapurV1A.0047s0470 SapurV1A.0544s0260 SapurV1A.0661s0140 SapurV1A.0284s0050 SapurV1A.0182s0090 SapurV1A.0179s0040 SapurV1A.0521s0140 SapurV1A.0289s0340 SapurV1A.0187s0080 SapurV1A.0106s0090 SapurV1A.1247s0050 SapurV1A.0451s0060 SapurV1A.0025s0010
SapurV1A.0659s0130 SapurV1A.0890s0090 SapurV1A.0970s0080 SapurV1A.1429s0010 SapurV1A.0363s0210 SapurV1A.0055s0120 SapurV1A.0084s0630 SapurV1A.0671s0100 SapurV1A.0198s0140 SapurV1A.0391s0200 SapurV1A.0104s0320 SapurV1A.0511s0110 SapurV1A.0392s0090 SapurV1A.0965s0030 SapurV1A.0792s0040 SapurV1A.1530s0040 SapurV1A.0152s0500 SapurV1A.0241s0260 SapurV1A.0007s0730 SapurV1A.0026s0270 SapurV1A.0595s0030 SapurV1A.1869s0050 SapurV1A.0573s0120 SapurV1A.3456s0020 SapurV1A.0554s0080
SapurV1A.0236s0270 SapurV1A.0024s0010 SapurV1A.0198s0020 SapurV1A.0150s0020 SapurV1A.0033s0310 SapurV1A.0024s0050 SapurV1A.2290s0020 SapurV1A.0269s0120 SapurV1A.0892s0050 SapurV1A.0200s0270 SapurV1A.1390s0020 SapurV1A.1895s0010 SapurV1A.0368s0130 SapurV1A.0596s0150 SapurV1A.1303s0060 SapurV1A.0469s0090 SapurV1A.3614s0010 SapurV1A.1022s0080 SapurV1A.1111s0100 SapurV1A.0264s0080 SapurV1A.4427s0010 SapurV1A.0309s0090 SapurV1A.0221s0010 SapurV1A.0272s0170 SapurV1A.0186s0400
SapurV1A.0291s0120 SapurV1A.0126s0220 SapurV1A.0656s0200 SapurV1A.0362s0170 SapurV1A.0044s0040 SapurV1A.0436s0190 SapurV1A.0021s0550 SapurV1A.0442s0340 SapurV1A.0657s0190 SapurV1A.0021s1000 SapurV1A.0001s0970 SapurV1A.0469s0160 SapurV1A.0033s0390 SapurV1A.0095s0590 SapurV1A.0507s0150 SapurV1A.0112s0060 SapurV1A.0278s0160 SapurV1A.3555s0020 SapurV1A.0010s0210 SapurV1A.0111s0250 SapurV1A.2637s0030 SapurV1A.0141s0300 SapurV1A.1015s0020 SapurV1A.0262s0150 SapurV1A.1737s0020
SapurV1A.0158s0510 SapurV1A.0407s0120 SapurV1A.0595s0040 SapurV1A.0031s0470 SapurV1A.0401s0170 SapurV1A.0180s0340 SapurV1A.0067s0240 SapurV1A.0158s0190 SapurV1A.0025s0020 SapurV1A.0032s0320 SapurV1A.0180s0190 SapurV1A.0662s0010 SapurV1A.0134s0180 SapurV1A.0352s0080 SapurV1A.1114s0070 SapurV1A.0036s0870 SapurV1A.1601s0040 SapurV1A.0727s0100 SapurV1A.0760s0110 SapurV1A.0345s0280 SapurV1A.1187s0020 SapurV1A.0136s0100 SapurV1A.0391s0240 SapurV1A.0213s0330 SapurV1A.0773s0090
SapurV1A.0127s0110 SapurV1A.0206s0380 SapurV1A.0225s0220 SapurV1A.0668s0050 SapurV1A.3127s0030 SapurV1A.1248s0050 SapurV1A.0023s0380 SapurV1A.0292s0100 SapurV1A.0829s0020 SapurV1A.0230s0150 SapurV1A.0835s0070 SapurV1A.0221s0120 SapurV1A.1780s0010 SapurV1A.0522s0080 SapurV1A.0417s0250 SapurV1A.2860s0030 SapurV1A.0386s0160 SapurV1A.1380s0050 SapurV1A.0406s0230 SapurV1A.0179s0200 SapurV1A.0720s0160 SapurV1A.0733s0010 SapurV1A.1278s0010 SapurV1A.5878s0010 SapurV1A.0122s0100
SapurV1A.0039s0500 SapurV1A.0216s0280 SapurV1A.1241s0020 SapurV1A.2662s0030 SapurV1A.0476s0250 SapurV1A.0294s0080 SapurV1A.0415s0240 SapurV1A.0016s0350 SapurV1A.0065s0090 SapurV1A.0266s0060 SapurV1A.0430s0170 SapurV1A.0107s0380 SapurV1A.0620s0190 SapurV1A.0270s0120 SapurV1A.0690s0100 SapurV1A.0410s0100 SapurV1A.0035s0590 SapurV1A.0795s0070 SapurV1A.0122s0060 SapurV1A.2560s0010 SapurV1A.0764s0020 SapurV1A.0029s0840 SapurV1A.0060s0670 SapurV1A.1959s0010 SapurV1A.1389s0040
SapurV1A.0198s0030 SapurV1A.0894s0110 SapurV1A.0910s0030 SapurV1A.0487s0060 SapurV1A.2700s0010 SapurV1A.0129s0190 SapurV1A.1060s0100 SapurV1A.0465s0010 SapurV1A.0351s0020 SapurV1A.0396s0100 SapurV1A.1562s0080 SapurV1A.0266s0400 SapurV1A.0790s0080 SapurV1A.0302s0200 SapurV1A.0794s0070 SapurV1A.1365s0110 SapurV1A.2398s0020 SapurV1A.2841s0030 SapurV1A.0726s0090 SapurV1A.0858s0110 SapurV1A.0045s0070 SapurV1A.0151s0360 SapurV1A.0015s0770 SapurV1A.0023s0030 SapurV1A.0189s0130
SapurV1A.0307s0110 SapurV1A.0278s0200 SapurV1A.0166s0400 SapurV1A.0099s0350 SapurV1A.0976s0160 SapurV1A.1854s0010 SapurV1A.0037s0030 SapurV1A.0221s0160 SapurV1A.0007s0090 SapurV1A.2685s0010 SapurV1A.1437s0020 SapurV1A.0894s0010 SapurV1A.0011s0310 SapurV1A.1326s0060 SapurV1A.0218s0310 SapurV1A.1105s0100 SapurV1A.0207s0120 SapurV1A.2132s0010 SapurV1A.1156s0150 SapurV1A.0582s0060 SapurV1A.1829s0080 SapurV1A.5003s0010 SapurV1A.0032s0700 SapurV1A.0350s0130 SapurV1A.0197s0220
SapurV1A.0312s0140 SapurV1A.0342s0030 SapurV1A.1289s0030 SapurV1A.0018s0280 SapurV1A.0089s0240 SapurV1A.2822s0020 SapurV1A.0200s0040 SapurV1A.0073s0260 SapurV1A.0002s0240 SapurV1A.0691s0200 SapurV1A.0421s0090 SapurV1A.1928s0030 SapurV1A.0109s0250 SapurV1A.1087s0080 SapurV1A.0223s0140 SapurV1A.0246s0170 SapurV1A.4898s0010 SapurV1A.0407s0160 SapurV1A.0088s0460 SapurV1A.0085s0550 SapurV1A.0043s0130 SapurV1A.0083s0020 SapurV1A.1130s0090 SapurV1A.0541s0060 SapurV1A.1057s0030
SapurV1A.2754s0040 SapurV1A.0493s0270 SapurV1A.1629s0020 SapurV1A.0308s0180 SapurV1A.0255s0200 SapurV1A.1029s0090 SapurV1A.5118s0010 SapurV1A.0094s0500 SapurV1A.0494s0030 SapurV1A.0001s2200 SapurV1A.0233s0030 SapurV1A.0756s0070 SapurV1A.0098s0310 SapurV1A.0085s0220 SapurV1A.0081s0570 SapurV1A.0418s0090 SapurV1A.1603s0030 SapurV1A.0152s0250 SapurV1A.0710s0200 SapurV1A.0153s0340 SapurV1A.0067s0060 SapurV1A.0151s0400 SapurV1A.0470s0240 SapurV1A.0372s0030 SapurV1A.0838s0030
SapurV1A.0269s0240 SapurV1A.0118s0550 SapurV1A.0468s0340 SapurV1A.0061s0610 SapurV1A.0201s0040 SapurV1A.0573s0250 SapurV1A.1422s0070 SapurV1A.0411s0270 SapurV1A.0001s2140 SapurV1A.0346s0100 SapurV1A.0320s0040 SapurV1A.0530s0100 SapurV1A.0014s1110 SapurV1A.0021s0590 SapurV1A.0010s0710 SapurV1A.0516s0100 SapurV1A.0431s0130 SapurV1A.0160s0220 SapurV1A.0034s0710 SapurV1A.0324s0250 SapurV1A.0184s0330 SapurV1A.1138s0080 SapurV1A.0477s0180 SapurV1A.0159s0350 SapurV1A.1981s0020
SapurV1A.0347s0240 SapurV1A.2539s0020 SapurV1A.0752s0130 SapurV1A.0231s0160 SapurV1A.0277s0040 SapurV1A.0070s0380 SapurV1A.0057s0660 SapurV1A.0117s0220 SapurV1A.0153s0360 SapurV1A.0310s0050 SapurV1A.0029s0590 SapurV1A.0750s0070 SapurV1A.1327s0070 SapurV1A.2003s0050 SapurV1A.7550s0010 SapurV1A.0971s0040 SapurV1A.0226s0110 SapurV1A.0266s0080 SapurV1A.0064s0020 SapurV1A.0068s0530 SapurV1A.0048s0250 SapurV1A.0001s1230 SapurV1A.0269s0270 SapurV1A.0011s0350 SapurV1A.1386s0050
SapurV1A.0051s0020 SapurV1A.3489s0020 SapurV1A.0482s0090 SapurV1A.4072s0010 SapurV1A.0071s0410 SapurV1A.0626s0120 SapurV1A.0425s0230 SapurV1A.0338s0330 SapurV1A.0079s0540 SapurV1A.0016s1170 SapurV1A.0939s0090 SapurV1A.0822s0110 SapurV1A.0494s0040 SapurV1A.2443s0030 SapurV1A.0008s1030 SapurV1A.0172s0310 SapurV1A.0787s0040 SapurV1A.0254s0050 SapurV1A.0629s0110 SapurV1A.1389s0070 SapurV1A.0550s0280 SapurV1A.0002s0180 SapurV1A.0225s0040 SapurV1A.0871s0090 SapurV1A.2651s0010
SapurV1A.0138s0160 SapurV1A.0206s0280 SapurV1A.0111s0070 SapurV1A.0013s1060 SapurV1A.0245s0170 SapurV1A.2187s0040 SapurV1A.0948s0040 SapurV1A.0348s0300 SapurV1A.0169s0120 SapurV1A.0708s0130 SapurV1A.1258s0110 SapurV1A.0039s0020 SapurV1A.0309s0250 SapurV1A.0330s0070 SapurV1A.2981s0010 SapurV1A.0914s0060 SapurV1A.2778s0010 SapurV1A.6102s0010 SapurV1A.1621s0010 SapurV1A.0733s0120 SapurV1A.1361s0110 SapurV1A.0603s0030 SapurV1A.0545s0080 SapurV1A.1401s0040 SapurV1A.0595s0120
SapurV1A.1066s0060 SapurV1A.0861s0160 SapurV1A.0578s0150 SapurV1A.0660s0160 SapurV1A.1347s0030 SapurV1A.0878s0120 SapurV1A.0474s0090 SapurV1A.0124s0250 SapurV1A.4879s0010 SapurV1A.0036s0300 SapurV1A.0237s0520 SapurV1A.3885s0010 SapurV1A.0299s0030 SapurV1A.0053s0320 SapurV1A.0451s0240 SapurV1A.0147s0040 SapurV1A.0164s0090 SapurV1A.0056s0790 SapurV1A.0059s0050 SapurV1A.0128s0060 SapurV1A.0163s0390 SapurV1A.0290s0170 SapurV1A.0205s0410 SapurV1A.0192s0160 SapurV1A.4836s0010
SapurV1A.0373s0100 SapurV1A.0111s0060 SapurV1A.0364s0030 SapurV1A.0253s0290 SapurV1A.0030s0410 SapurV1A.0105s0260 SapurV1A.0549s0170 SapurV1A.1159s0040 SapurV1A.4200s0010 SapurV1A.1190s0030 SapurV1A.0020s0440 SapurV1A.0086s0180 SapurV1A.0072s0480 SapurV1A.0377s0050 SapurV1A.0037s0640 SapurV1A.1243s0030 SapurV1A.0855s0030 SapurV1A.1019s0020 SapurV1A.0161s0130 SapurV1A.0028s0730 SapurV1A.0374s0140 SapurV1A.0055s0230 SapurV1A.2260s0020 SapurV1A.0344s0160 SapurV1A.0899s0140
SapurV1A.0019s0510 SapurV1A.0518s0010 SapurV1A.0053s0270 SapurV1A.3052s0020 SapurV1A.0153s0170 SapurV1A.0839s0060 SapurV1A.0617s0060 SapurV1A.0845s0010 SapurV1A.0648s0130 SapurV1A.1016s0070 SapurV1A.6676s0010 SapurV1A.0234s0020 SapurV1A.0134s0040 SapurV1A.0191s0020 SapurV1A.0059s0450 SapurV1A.0001s1210 SapurV1A.3578s0010 SapurV1A.0302s0160 SapurV1A.0099s0100 SapurV1A.0690s0050 SapurV1A.0019s1090 SapurV1A.0086s0510 SapurV1A.1532s0060 SapurV1A.0079s0240 SapurV1A.0149s0370
SapurV1A.0114s0570 SapurV1A.0471s0020 SapurV1A.1486s0040 SapurV1A.0507s0180 SapurV1A.1030s0020 SapurV1A.0413s0050 SapurV1A.0561s0150 SapurV1A.0598s0070 SapurV1A.0124s0020 SapurV1A.1043s0020 SapurV1A.0123s0100 SapurV1A.1630s0070 SapurV1A.1446s0020 SapurV1A.1230s0050 SapurV1A.2537s0020 SapurV1A.6694s0010 SapurV1A.0367s0140 SapurV1A.0052s0220 SapurV1A.0361s0220 SapurV1A.3673s0010 SapurV1A.0805s0190 SapurV1A.0577s0260 SapurV1A.2183s0020 SapurV1A.0272s0180 SapurV1A.1588s0020
SapurV1A.0086s0600 SapurV1A.0166s0230 SapurV1A.0082s0470 SapurV1A.0909s0010 SapurV1A.0134s0390 SapurV1A.0754s0050 SapurV1A.3462s0010 SapurV1A.1096s0090 SapurV1A.1165s0040 SapurV1A.0009s0980 SapurV1A.0362s0030 SapurV1A.0721s0040 SapurV1A.0518s0090 SapurV1A.0240s0050 SapurV1A.0220s0500 SapurV1A.0404s0060 SapurV1A.0218s0130 SapurV1A.3058s0020 SapurV1A.0213s0100 SapurV1A.0016s0050 SapurV1A.0604s0180 SapurV1A.1156s0130 SapurV1A.0070s0280 SapurV1A.0130s0500 SapurV1A.2813s0010
SapurV1A.0845s0080 SapurV1A.0294s0040 SapurV1A.0342s0180 SapurV1A.1535s0050 SapurV1A.0108s0200 SapurV1A.2050s0020 SapurV1A.1039s0010 SapurV1A.3084s0010 SapurV1A.0557s0200 SapurV1A.0010s0860 SapurV1A.0124s0430 SapurV1A.0116s0060 SapurV1A.1829s0060 SapurV1A.2713s0040 SapurV1A.0014s0560 SapurV1A.0842s0020 SapurV1A.0901s0010 SapurV1A.0414s0020 SapurV1A.1168s0010 SapurV1A.0869s0090 SapurV1A.0219s0030 SapurV1A.0077s0040 SapurV1A.0006s1290 SapurV1A.0537s0160 SapurV1A.2471s0010
SapurV1A.0801s0140 SapurV1A.0059s0390 SapurV1A.0243s0150 SapurV1A.0230s0320 SapurV1A.0014s0310 SapurV1A.0104s0420 SapurV1A.5927s0010 SapurV1A.0013s1020 SapurV1A.0256s0250 SapurV1A.0362s0350 SapurV1A.3234s0010 SapurV1A.0127s0230 SapurV1A.1739s0060 SapurV1A.1408s0080 SapurV1A.6115s0010 SapurV1A.3633s0020 SapurV1A.2250s0050 SapurV1A.0128s0410 SapurV1A.1573s0070 SapurV1A.0009s0740 SapurV1A.1433s0050 SapurV1A.1218s0020 SapurV1A.1311s0090 SapurV1A.0202s0400 SapurV1A.0458s0350
SapurV1A.1238s0060 SapurV1A.0278s0090 SapurV1A.0010s0270 SapurV1A.0220s0480 SapurV1A.1069s0020 SapurV1A.0203s0160 SapurV1A.5012s0010 SapurV1A.1674s0020 SapurV1A.0869s0070 SapurV1A.0014s0550 SapurV1A.1328s0070 SapurV1A.0164s0020 SapurV1A.0500s0290 SapurV1A.2771s0040 SapurV1A.0006s1190 SapurV1A.0820s0040 SapurV1A.0001s2960 SapurV1A.1327s0020 SapurV1A.0810s0120 SapurV1A.0695s0040 SapurV1A.1610s0030 SapurV1A.0153s0380 SapurV1A.0594s0020 SapurV1A.0387s0180 SapurV1A.1649s0010
SapurV1A.0153s0150 SapurV1A.0188s0310 SapurV1A.0981s0030 SapurV1A.0149s0170 SapurV1A.6704s0010 SapurV1A.0047s0260 SapurV1A.1950s0030 SapurV1A.0188s0170 SapurV1A.0534s0010 SapurV1A.1699s0040 SapurV1A.2128s0020 SapurV1A.0243s0240 SapurV1A.0083s0270 SapurV1A.0204s0210 SapurV1A.0002s0130 SapurV1A.3719s0030 SapurV1A.2641s0040 SapurV1A.0733s0100 SapurV1A.0053s0660 SapurV1A.5672s0010 SapurV1A.0930s0150 SapurV1A.4377s0010 SapurV1A.0056s0180 SapurV1A.1680s0030 SapurV1A.1328s0010
SapurV1A.0027s0980 SapurV1A.0660s0110 SapurV1A.0577s0170 SapurV1A.0607s0220 SapurV1A.0352s0110 SapurV1A.1331s0040 SapurV1A.1895s0020 SapurV1A.0226s0320 SapurV1A.3377s0010 SapurV1A.5138s0010 SapurV1A.0104s0250 SapurV1A.0077s0430 SapurV1A.0038s0390 SapurV1A.0457s0150 SapurV1A.1171s0070 SapurV1A.0003s0510 SapurV1A.0850s0170 SapurV1A.1595s0050 SapurV1A.1862s0030 SapurV1A.0109s0120 SapurV1A.5271s0020 SapurV1A.0281s0070 SapurV1A.1496s0020 SapurV1A.0220s0460 SapurV1A.0278s0140
SapurV1A.0412s0190 SapurV1A.0155s0360 SapurV1A.0053s0420 SapurV1A.0394s0080 SapurV1A.1211s0070 SapurV1A.0565s0020 SapurV1A.5743s0010 SapurV1A.0093s0590 SapurV1A.0021s0810 SapurV1A.0534s0290 SapurV1A.1878s0020 SapurV1A.0367s0060 SapurV1A.0354s0050 SapurV1A.1773s0040 SapurV1A.2581s0020 SapurV1A.1543s0020 SapurV1A.0506s0050 SapurV1A.1345s0060 SapurV1A.0787s0030 SapurV1A.1482s0030 SapurV1A.0521s0100 SapurV1A.0957s0140 SapurV1A.0456s0090 SapurV1A.1333s0020 SapurV1A.2073s0010
SapurV1A.0006s0920 SapurV1A.0350s0100 SapurV1A.0058s0060 SapurV1A.0020s0550 SapurV1A.0227s0040 SapurV1A.1409s0020 SapurV1A.0006s1360 SapurV1A.0656s0040 SapurV1A.1866s0020 SapurV1A.0509s0090 SapurV1A.1573s0060 SapurV1A.0348s0370 SapurV1A.0088s0360 SapurV1A.0379s0300 SapurV1A.0918s0150 SapurV1A.0019s0770 SapurV1A.2173s0020 SapurV1A.0431s0010 SapurV1A.0091s0380 SapurV1A.0010s1160 SapurV1A.0043s0830 SapurV1A.0803s0050 SapurV1A.0468s0160 SapurV1A.0715s0030 SapurV1A.0452s0110
SapurV1A.0015s0970 SapurV1A.2489s0010 SapurV1A.0708s0170 SapurV1A.1194s0060 SapurV1A.0364s0050 SapurV1A.0045s0200 SapurV1A.0862s0200 SapurV1A.0106s0490 SapurV1A.1439s0020 SapurV1A.0348s0030 SapurV1A.0136s0430 SapurV1A.6433s0010 SapurV1A.0105s0310 SapurV1A.4893s0010 SapurV1A.0775s0030 SapurV1A.6297s0010 SapurV1A.1112s0030 SapurV1A.1603s0070 SapurV1A.0139s0230 SapurV1A.0135s0160 SapurV1A.0274s0240 SapurV1A.0147s0310 SapurV1A.0187s0230 SapurV1A.0008s0740 SapurV1A.0610s0040
SapurV1A.0048s0520 SapurV1A.1284s0050 SapurV1A.3323s0010 SapurV1A.0079s0570 SapurV1A.1081s0030 SapurV1A.0059s0620 SapurV1A.0284s0060 SapurV1A.1776s0030 SapurV1A.0480s0100 SapurV1A.0930s0090 SapurV1A.0048s0080 SapurV1A.0077s0370 SapurV1A.0716s0050 SapurV1A.1042s0050 SapurV1A.1036s0040 SapurV1A.0177s0340 SapurV1A.0043s0410 SapurV1A.1377s0010 SapurV1A.0232s0110 SapurV1A.0492s0220 SapurV1A.0059s0270 SapurV1A.0003s1030 SapurV1A.1199s0020 SapurV1A.0045s0230 SapurV1A.0172s0260
SapurV1A.0655s0130 SapurV1A.3661s0010 SapurV1A.0149s0560 SapurV1A.1893s0010 SapurV1A.3635s0010 SapurV1A.0030s0230 SapurV1A.2032s0010 SapurV1A.0533s0250 SapurV1A.0552s0050 SapurV1A.1506s0010 SapurV1A.2033s0060 SapurV1A.0178s0050 SapurV1A.3017s0040 SapurV1A.0038s0280 SapurV1A.1998s0040 SapurV1A.0263s0330 SapurV1A.4657s0010 SapurV1A.0186s0060 SapurV1A.0869s0160 SapurV1A.2617s0010 SapurV1A.0332s0270 SapurV1A.1851s0050 SapurV1A.0172s0250 SapurV1A.1229s0030 SapurV1A.0534s0270
SapurV1A.1105s0130 SapurV1A.0023s0790 SapurV1A.0064s0060 SapurV1A.0115s0430 SapurV1A.0706s0220 SapurV1A.0301s0110 SapurV1A.0272s0130 SapurV1A.0598s0130 SapurV1A.1820s0010 SapurV1A.0256s0080 SapurV1A.0074s0030 SapurV1A.0074s0090 SapurV1A.0174s0090 SapurV1A.0344s0310 SapurV1A.0492s0110 SapurV1A.1007s0040 SapurV1A.0699s0260 SapurV1A.0173s0010 SapurV1A.0268s0160 SapurV1A.3049s0020 SapurV1A.0911s0090 SapurV1A.0476s0100 SapurV1A.0810s0080 SapurV1A.0187s0350 SapurV1A.0006s0870
SapurV1A.0660s0040 SapurV1A.0167s0320 SapurV1A.0180s0040 SapurV1A.0594s0160 SapurV1A.1535s0020 SapurV1A.0338s0230 SapurV1A.0341s0120 SapurV1A.0036s0660 SapurV1A.0037s0120 SapurV1A.0228s0210 SapurV1A.1051s0030 SapurV1A.0023s0500 SapurV1A.0149s0420 SapurV1A.1124s0160 SapurV1A.2223s0030 SapurV1A.0154s0170 SapurV1A.0801s0160 SapurV1A.0130s0390 SapurV1A.0164s0440 SapurV1A.1911s0040 SapurV1A.1407s0040 SapurV1A.0879s0020 SapurV1A.0264s0480 SapurV1A.0051s0360 SapurV1A.4668s0020
SapurV1A.0236s0320 SapurV1A.0107s0060 SapurV1A.0577s0270 SapurV1A.0253s0020 SapurV1A.4993s0010 SapurV1A.0089s0500 SapurV1A.0290s0080 SapurV1A.0078s0230 SapurV1A.0009s0220 SapurV1A.0176s0170 SapurV1A.0011s0840 SapurV1A.0195s0250 SapurV1A.0077s0290 SapurV1A.0622s0160 SapurV1A.0651s0110 SapurV1A.0051s0150 SapurV1A.0307s0180 SapurV1A.0338s0180 SapurV1A.0980s0030 SapurV1A.0591s0010 SapurV1A.0395s0120 SapurV1A.3869s0010 SapurV1A.0049s0250 SapurV1A.0072s0010 SapurV1A.0871s0010
SapurV1A.0894s0030 SapurV1A.1064s0120 SapurV1A.0962s0010 SapurV1A.0174s0180 SapurV1A.0551s0050 SapurV1A.0459s0100 SapurV1A.0219s0100 SapurV1A.0339s0020 SapurV1A.0858s0100 SapurV1A.0021s0180 SapurV1A.0247s0170 SapurV1A.2160s0020 SapurV1A.1531s0040 SapurV1A.0014s0740 SapurV1A.0978s0090 SapurV1A.0597s0060 SapurV1A.0920s0110 SapurV1A.0027s0970 SapurV1A.0769s0090 SapurV1A.0327s0140 SapurV1A.0259s0130 SapurV1A.1087s0040 SapurV1A.0342s0040 SapurV1A.0545s0100 SapurV1A.0847s0040
SapurV1A.0096s0370 SapurV1A.4356s0010 SapurV1A.0924s0020 SapurV1A.0402s0190 SapurV1A.0288s0100 SapurV1A.0587s0120 SapurV1A.0005s1180 SapurV1A.0099s0010 SapurV1A.0422s0220 SapurV1A.0250s0260 SapurV1A.0218s0480 SapurV1A.0579s0030 SapurV1A.1118s0150 SapurV1A.0017s1120 SapurV1A.1377s0100 SapurV1A.0169s0240 SapurV1A.0733s0090 SapurV1A.1571s0080 SapurV1A.0079s0350 SapurV1A.0142s0410 SapurV1A.2641s0010 SapurV1A.4361s0010 SapurV1A.0855s0020 SapurV1A.0203s0170 SapurV1A.0401s0190
SapurV1A.0160s0060 SapurV1A.0137s0130 SapurV1A.1041s0010 SapurV1A.0572s0030 SapurV1A.0095s0040 SapurV1A.0705s0140 SapurV1A.0299s0330 SapurV1A.0233s0020 SapurV1A.0168s0030 SapurV1A.0587s0200 SapurV1A.0250s0060 SapurV1A.0124s0010 SapurV1A.0546s0060 SapurV1A.0010s1250 SapurV1A.0236s0170 SapurV1A.0831s0100 SapurV1A.0611s0130 SapurV1A.0012s0410 SapurV1A.0076s0120 SapurV1A.0525s0100 SapurV1A.0036s0570 SapurV1A.0468s0060 SapurV1A.1211s0080 SapurV1A.1292s0010 SapurV1A.1225s0040
SapurV1A.0080s0310 SapurV1A.2860s0020 SapurV1A.0174s0020 SapurV1A.1553s0020 SapurV1A.0200s0100 SapurV1A.0057s0430 SapurV1A.0087s0080 SapurV1A.0243s0070 SapurV1A.0354s0270
